Organism: Natronospirillum operosum. Proteins placed by automatic annotation (unreviewed entries).

Sub-pathway: L-homoserine from L-aspartate
Step 1 of 3: aspartate kinase (EC 2.7.2.4). Genes: E4656_01625 (A0A4Z0WBH9)
  L-aspartate + ATP = 4-phospho-L-aspartate + ADP [RHEA:23776]
Step 2 of 3: aspartate-semialdehyde dehydrogenase (EC 1.2.1.11). Genes: asd (E4656_02875, A0A4Z0WIV0)
  L-aspartate 4-semialdehyde + phosphate + NADP(+) = 4-phospho-L-aspartate + NADPH + H(+) [RHEA:24284]
Step 3 of 3: homoserine dehydrogenase (EC 1.1.1.3). Genes: E4656_05530 (A0A4Z0WCE0)
  L-homoserine + NAD(+) = L-aspartate 4-semialdehyde + NADH + H(+) [RHEA:15757]

Sub-pathway: O-succinyl-L-homoserine from L-homoserine
Step 1 of 1: homoserine O-succinyltransferase (EC 2.3.1.46). Genes: metXS (E4656_19565, A0A4Z0W1I9)
  L-homoserine + succinyl-CoA = O-succinyl-L-homoserine + CoA [RHEA:22008]

Sub-pathway: L-homocysteine from O-succinyl-L-homoserine
Step 1 of 1. Genes: metZ (E4656_02930, A0A4Z0WC54)
  O-succinyl-L-homoserine + hydrogen sulfide = L-homocysteine + succinate [RHEA:27826]

Sub-pathway: L-methionine from L-homocysteine (MetH route)
Step 1 of 1: methionine synthase (EC 2.1.1.13). Genes: metH (E4656_05410, A0A4Z0WCC8)
  (6S)-5-methyl-5,6,7,8-tetrahydrofolate + L-homocysteine = (6S)-5,6,7,8-tetrahydrofolate + L-methionine [RHEA:11172]

Pathway: L-methionine biosynthesis via de novo pathway (amino-acid biosynthesis) in Natronospirillum operosum.
